MapMan bin: Protein biosynthesis > ribosome biogenesis > large ribosomal subunit (LSU) > LSU proteome > component RPL10
Species: Erigeron canadensis
Database: MapMan bin assignment (PLAZA 5.0)
Identifier: 17.1.2.1.9
Parent bin: Protein biosynthesis > ribosome biogenesis > large ribosomal subunit (LSU) > LSU proteome

Genes assigned to this bin (3):
- ECA247G1278
- ECA233G0444
- ECA248G0702
